Alpha-ribazole biosynthesis in Gordonia oryzae

Class: Nucleoside biosynthesis. Proteins placed by automatic annotation (unreviewed entries).

Sub-pathway: alpha-ribazole from 5,6-dimethylbenzimidazole
Step 1 of 2: nicotinate-nucleotide--dimethylbenzimidazole phosphoribosyltransferase (EC 2.4.2.21). Genes: cobT (EF294_07875, A0A3N4GMN7)
  5,6-dimethylbenzimidazole + nicotinate beta-D-ribonucleotide = alpha-ribazole 5'-phosphate + nicotinate + H(+) [RHEA:11196]
